Pathway: Quorum sensing - Tomitella fengzijianii
KEGG pathway toy02024
Organism: Tomitella fengzijianii (Prokaryotes > Bacteria > Actinomycetota > Tomitella)
Genes are placed on KEGG's reference pathway by orthology. The organism may not use every step.
Class: Cellular Processes > Cellular community - prokaryotes

Quorum sensing (QS) is a regulatory system that allows bacteria to share information about cell density and adjust gene expression accordingly. All QS bacteria produce and release chemical signal molecules called autoinducers (AIs) that increase in concentration as a function of cell density. The most commonly studied AIs belong to one of the following three categories: acylated homoserine lactones, also referred to as AI-1, used by Gram-negative bacteria; peptide signals, used by Gram-positive bacteria; and AI-2, used by both Gram-negative and Gram-positive bacteria. QS can be divided into at least 4 steps: production of AIs by the bacterial cell; release of AIs, either actively or passively, into the surrounding environment; recognition of AIs by specific receptors; and leading to changes in gene regulation once they exceed a threshold concentration. The processes controlled by QS include virulence, competence, conjugation, antibiotic production, motility, sporulation, and biofilm formation.

[Genes]
- FO059_11485: anthranilate synthase component I [K01657; EC 4.1.3.27]
- FO059_07035: 3-deoxy-7-phosphoheptulonate synthase [K01626; EC 2.5.1.54]
- FO059_11885: 3-deoxy-7-phosphoheptulonate synthase class II [K01626; EC 2.5.1.54]
- FO059_01670: glutamate decarboxylase [K01580; EC 4.1.1.15]
- FO059_07845: long-chain fatty acid--CoA ligase [K01897; EC 6.2.1.3]
- FO059_08415: long-chain fatty acid--CoA ligase [K01897; EC 6.2.1.3]
- FO059_11925: long-chain fatty acid--CoA ligase [K01897; EC 6.2.1.3]
- FO059_02650: Crp/Fnr family transcriptional regulator [K10914]
- ribD (FO059_09085): bifunctional diaminohydroxyphosphoribosylaminopyrimidine deaminase/5-amino-6-(5-phosphoribosylamino)uracil reductase RibD [K11752; EC 3.5.4.26, 1.1.1.193]
- FO059_00200: ABC transporter substrate-binding protein [K02035]
- FO059_00710: ABC transporter substrate-binding protein [K02035]
- FO059_00755: ABC transporter substrate-binding protein [K02035]
- FO059_02445: ABC transporter substrate-binding protein [K02035]
- FO059_02450: ABC transporter substrate-binding protein [K02035]
- FO059_05475: ABC transporter substrate-binding protein [K02035]
- FO059_05480: ABC transporter substrate-binding protein [K02035]
- FO059_06705: hypothetical protein [K02035]
- FO059_09520: ABC transporter substrate-binding protein [K02035]
- FO059_09750: peptide-binding protein [K02035]
- FO059_15250: ABC transporter substrate-binding protein [K02035]
- FO059_16360: ABC transporter substrate-binding protein [K02035]
- FO059_16460: ABC transporter substrate-binding protein [K02035]
- FO059_17500: ABC transporter substrate-binding protein [K02035]
- FO059_17560: ABC transporter substrate-binding protein [K02035]
- FO059_17575: ABC transporter substrate-binding protein [K02035]
- FO059_18080: ABC transporter substrate-binding protein [K02035]
- FO059_18115: ABC transporter substrate-binding protein [K02035]
- FO059_06715: ABC transporter permease [K02033]
- FO059_16455: ABC transporter permease [K02033]
- FO059_16450: ABC transporter permease [K02034]
- FO059_16445: ABC transporter ATP-binding protein [K02031]
- yidC (FO059_17925): membrane protein insertase YidC [K03217]
- secE (FO059_03330): preprotein translocase subunit SecE [K03073]
- secG (FO059_09025): preprotein translocase subunit SecG [K03075]
- secY (FO059_03865): preprotein translocase subunit SecY [K03076]
- yajC (FO059_09765): preprotein translocase subunit YajC [K03210]
- secA (FO059_04910): preprotein translocase subunit SecA [K03070; EC 7.4.2.8]
- FO059_09455: accessory Sec system translocase SecA2 [K03070; EC 7.4.2.8]
- ftsY (FO059_10695): signal recognition particle-docking protein FtsY [K03110]
- FO059_10680: signal recognition particle protein [K03106; EC 3.6.5.4]
- FO059_05870: phospholipase
